# Asthma - Trichosurus vulpecula (common brushtail)
KEGG pathway tvp05310
Organism: Trichosurus vulpecula (common brushtail) (Eukaryotes > Animals > Mammals > other Metatheria)
Derived from the reference map by orthology, which does not show that the pathway is active here.
Class: Human Diseases > Immune disease

Asthma is a complex syndrome with many clinical phenotypes in both adults and children. Its major characteristics include a variable degree of airflow obstruction, bronchial hyperresponsiveness, and airway inflammation. Inhaled allergens encounter antigen presenting cells (APC) that line the airway. Upon recognition of the antigen and activation by APC, naive T cells differentiate into TH2 cells. Activated TH2 stimulate the formation of IgE by B cells. IgE molecules bind to IgE receptors located on mast cells. The crosslinking of mast-cell-bound IgE by allergens leads to the release of biologically active mediators (histamine, leukotrienes) by means of degranulation and, so, to the immediate symptoms of allergy. Mast cells also release chemotactic factors that contribute to the recruitment of inflammatory cells, particularly eosinophils, whose proliferation and differentiation from bone marrow progenitors is promoted by IL-5. The activation of eosinophils leads to release of toxic granules and oxygen free radicals that lead to tissue damage and promote the development of chronic inflammation.

## Interactions and regulation (reference wiring, genes placed by orthology)
- CD40LG activates CD40.

## Genes
- TNF (118858032): tumor necrosis factor [K03156]
- CD40 (118840774): tumor necrosis factor receptor superfamily member 5 [K03160]
- CD40LG (118832895): CD40 ligand [K03161]
- IL5 (118844558): interleukin-5 [K05428]
- IL4 (118841351): interleukin-4 [K05430]
- IL9 (118844004): LOW QUALITY PROTEIN: interleukin-9 [K05432]
- 118841971: interleukin 13 [K05435]
- 118841972: interleukin 13 [K05435]
- IL10 (118848292): interleukin-10 [K05443]
- 118857865: HLA class II histocompatibility antigen, DRB1 beta chain-like [K06752]
- 118858578: DLA class II histocompatibility antigen, DR-1 beta chain-like isoform X1 [K06752]
- FCER1G (118857029): high affinity immunoglobulin epsilon receptor subunit gamma [K07983]
- 118852996: high affinity immunoglobulin epsilon receptor subunit beta [K08090]
- EPX (118848452): eosinophil peroxidase [K10788; EC 1.11.1.7]
